Enterobactin biosynthesis in Enterobacillus tribolii

Class: Siderophore biosynthesis. Proteins placed by automatic annotation (unreviewed entries).

Member. Genes: C8D90_1025 (A0A370R0U0), C8D90_101882 (A0A370R4T0)
  apo-[aryl-carrier protein] + CoA = holo-[aryl-carrier protein] + adenosine 3',5'-bisphosphate + H(+) [RHEA:48404]
  apo-[peptidyl-carrier protein] + CoA = holo-[peptidyl-carrier protein] + adenosine 3',5'-bisphosphate + H(+) [RHEA:46228]
